# Butanoate metabolism - Pseudodesulfovibrio indicus
KEGG pathway dej00650
Organism: Pseudodesulfovibrio indicus (Prokaryotes > Bacteria > Thermodesulfobacteriota > Pseudodesulfovibrio)
Derived from the reference map by orthology, which does not show that the pathway is active here.
Class: Metabolism > Carbohydrate metabolism

[GABA (gamma-Aminobutyrate) shunt (module M00027, partly present)]
1. L-Glutamate => 4-Aminobutanoate. Reaction R00261. No gene is listed for this step.
2. 4-Aminobutanoate <=> Succinate semialdehyde. 4-Aminobutanoate + 2-Oxoglutarate <=> Succinate semialdehyde + L-Glutamate (R01648, EC 2.6.1.19). Catalysed by 4-aminobutyrate aminotransferase / (S)-3-amino-2-methylpropionate transaminase / 5-aminovalerate transaminase: AWY79_08785.
3. Succinate semialdehyde => Succinate. Succinate semialdehyde + NAD+ + H2O <=> Succinate + NADH + H+ (R00713, EC 1.2.1.16). Catalysed by succinate-semialdehyde dehydrogenase / glutarate-semialdehyde dehydrogenase: AWY79_08005. Alternatively: Succinate semialdehyde + NADP+ + H2O <=> Succinate + NADPH + H+ (R00714, EC 1.2.1.16, 1.2.1.79). Catalysed by succinate-semialdehyde dehydrogenase / glutarate-semialdehyde dehydrogenase: AWY79_08005.

[Further reactions]
  Succinate <=> Fumarate. Quinone + Succinate <=> Hydroquinone + Fumarate (R02164, EC 1.3.5.1). Catalysed by succinate dehydrogenase flavoprotein subunit: AWY79_17525, AWY79_10165; succinate dehydrogenase iron-sulfur subunit: frdB (AWY79_10170), frdB (AWY79_17530); succinate dehydrogenase subunit C: AWY79_17520, AWY79_10160.
  Pyruvate => (S)-2-Acetolactate. (S)-2-Acetolactate + CO2 <=> 2 Pyruvate (R00226, EC 2.2.1.6). Catalysed by acetolactate synthase I/II/III large subunit: AWY79_12390, AWY79_12845; acetolactate synthase I/III small subunit: AWY79_03150, AWY79_12385, AWY79_12840.
  Pyruvate => Acetyl-CoA. 2 Reduced ferredoxin + Acetyl-CoA + CO2 + 2 H+ <=> 2 Oxidized ferredoxin + Pyruvate + CoA (R01196, EC 1.2.7.1, 1.2.7.11). Catalysed by pyruvate ferredoxin oxidoreductase alpha subunit: porA (AWY79_02100); pyruvate ferredoxin oxidoreductase beta subunit: AWY79_02095; pyruvate ferredoxin oxidoreductase delta subunit: AWY79_02105; pyruvate ferredoxin oxidoreductase gamma subunit: AWY79_02110; 2-oxoglutarate/2-oxoacid ferredoxin oxidoreductase subunit alpha: AWY79_01880, AWY79_02785, AWY79_11515, AWY79_13780; 2-oxoglutarate/2-oxoacid ferredoxin oxidoreductase subunit beta: AWY79_01885, AWY79_02780, AWY79_11520, AWY79_13775; pyruvate-ferredoxin/flavodoxin oxidoreductase: AWY79_09175, AWY79_11200, AWY79_17600.
  Butanoyl-CoA <=> Butanoylphosphate. Butanoyl-CoA + Orthophosphate <=> CoA + Butanoylphosphate (R01174, EC 2.3.1.19). Catalysed by phosphate butyryltransferase: AWY79_03155.
  Butanoic acid <=> Butanoylphosphate. ATP + Butanoic acid <=> ADP + Butanoylphosphate (R01688, EC 2.7.2.7). Catalysed by butyrate kinase: AWY79_03160.

[Compounds on the reference map, across all species]
Pyruvate; Acetyl-CoA; L-Glutamate; 2-Oxoglutarate; Succinate; Succinyl-CoA; Fumarate; Methanol; Butanoyl-CoA; Acetoacetate; Acetone; Succinate semialdehyde; Butanoic acid; Acetoacetyl-CoA; 4-Aminobutanoate; (S)-3-Hydroxy-3-methylglutaryl-CoA; (R)-Malate; Diacetyl; (R)-Acetoin; Crotonoyl-CoA; 4-Hydroxybutanoic acid; (R)-3-Hydroxybutanoate; (S)-3-Hydroxybutanoyl-CoA; Maleic acid; Butanal; (S)-Acetoin; Propan-2-ol; Vinylacetyl-CoA; Glutaconyl-1-CoA; Butanoylphosphate; 2-Hydroxyglutarate; (R,R)-Butane-2,3-diol; (S,S)-Butane-2,3-diol; 2-Hydroxyglutaryl-CoA; (R)-3-Hydroxybutanoyl-CoA; (R)-3-((R)-3-Hydroxybutanoyloxy)butanoate; (S)-2-Acetolactate; 1-Butanol; Poly-beta-hydroxybutyrate; 3-Butynoate; 3-Butyn-1-al; 3-Butyn-1-ol; 4-Hydroxybutyryl-CoA; Methyl acetate; meso-2,3-Butanediol; Propane; Butane

[Related pathways]
  Glycolysis / Gluconeogenesis; Citrate cycle (TCA cycle); Alanine, aspartate and glutamate metabolism; Arginine and proline metabolism; Pyruvate metabolism; Vitamin B6 metabolism
